Organism: Alkalicella caledoniensis. Proteins placed by automatic annotation (unreviewed entries).

Sub-pathway: L-seryl-tRNA(Sec) from L-serine and tRNA(Sec)
Step 1 of 1: serine--tRNA ligase (EC 6.1.1.11). Genes: serS (HYG86_09490, A0A7G9W8H3)
  tRNA(Sec) + L-serine + ATP = L-seryl-tRNA(Sec) + AMP + diphosphate + H(+) [RHEA:42580]
  tRNA(Ser) + L-serine + ATP = L-seryl-tRNA(Ser) + AMP + diphosphate + H(+) [RHEA:12292]

Sub-pathway: selenocysteinyl-tRNA(Sec) from L-seryl-tRNA(Sec) (bacterial route)
Step 1 of 1: L-seryl-tRNA(Sec) selenium transferase (EC 2.9.1.1). Genes: selA (HYG86_10790, A0A7G9W952)
  L-seryl-tRNA(Sec) + selenophosphate + H(+) = L-selenocysteinyl-tRNA(Sec) + phosphate [RHEA:22728]

Pathway: selenocysteinyl-tRNA(Sec) biosynthesis (aminoacyl-trna biosynthesis) in Alkalicella caledoniensis.
